L-isoleucine biosynthesis in Acidobacterium capsulatum ATCC 51196

Class: Amino-acid biosynthesis. Proteins placed by automatic annotation (unreviewed entries).

Sub-pathway: L-isoleucine from 2-oxobutanoate
Step 1 of 4: acetolactate synthase (EC 2.2.1.6). Genes: ilvN (ACP_3465, C1F6Z6), ivlB2 (ACP_3466, C1F6Z7)
  2 pyruvate + H(+) = (2S)-2-acetolactate + CO2 [RHEA:25249]
Step 3 of 4: dihydroxy-acid dehydratase (EC 4.2.1.9). Genes: ilvD (ACP_3467, C1F6Z8)
  (2R)-2,3-dihydroxy-3-methylbutanoate = 3-methyl-2-oxobutanoate + H2O [RHEA:24809]
  (2R,3R)-2,3-dihydroxy-3-methylpentanoate = (S)-3-methyl-2-oxopentanoate + H2O [RHEA:27694]
Step 4 of 4: branched-chain-amino-acid transaminase (EC 2.6.1.42). Genes: ilvE (ACP_2474, C1F1G6)
  L-leucine + 2-oxoglutarate = 4-methyl-2-oxopentanoate + L-glutamate [RHEA:18321]
  L-isoleucine + 2-oxoglutarate = (S)-3-methyl-2-oxopentanoate + L-glutamate [RHEA:24801]
  L-valine + 2-oxoglutarate = 3-methyl-2-oxobutanoate + L-glutamate [RHEA:24813]
